MapMan bin: Coenzyme metabolism > tetrapyrrol biosynthesis > protoporphyrin IX formation > coproporphyrinogen III oxidase activities > oxygen-independent coproporphyrinogen III oxidase (HemN)
Species: Capsicum annuum
Database: MapMan bin assignment (PLAZA 5.0)
Identifier: 7.12.4.2.2
Parent bin: Coenzyme metabolism > tetrapyrrol biosynthesis > protoporphyrin IX formation > coproporphyrinogen III oxidase activities

Genes assigned to this bin (1):
- CAN.G352.10
